# Cell cycle organisation > mitosis and meiosis > sister chromatid separation > cohesin loading > SCC2-SCC4 adherin complex > adherin (SCC4)

Organism: Gossypium hirsutum
Source: MapMan bin assignment (PLAZA 5.0)

Genes assigned to this bin (2):
- Gohir.A03G022700
- Gohir.D03G146000

Identifier: 13.3.4.2.1.2
Parent bin: Cell cycle organisation > mitosis and meiosis > sister chromatid separation > cohesin loading > SCC2-SCC4 adherin complex
